# O-Antigen nucleotide sugar biosynthesis - Chitinibacter mangrovi
KEGG pathway cmav00541
Organism: Chitinibacter mangrovi (Prokaryotes > Bacteria > Betaproteobacteria > Chitinibacter)
Genes are placed on KEGG's reference pathway by orthology. The organism may not use every step.
Only part of this genome's gene assignments is listed here.
Class: Metabolism > Glycan biosynthesis and metabolism

[ADP-LDmanHep biosynthesis, sedoheptulose-7P => ADP-LDmanHep (module M00064, complete in this genome)]
1) Sedoheptulose 7-phosphate => D-glycero-beta-D-manno-Heptose 7-phosphate. Reaction R05645.
2) D-glycero-beta-D-manno-Heptose 7-phosphate => D-glycero-beta-D-manno-Heptose 1,7-bisphosphate. ATP + D-glycero-beta-D-manno-Heptose 7-phosphate <=> ADP + D-glycero-beta-D-manno-Heptose 1,7-bisphosphate (R05646, EC 2.7.1.167). Catalysed by D-glycero-beta-D-manno-heptose-7-phosphate kinase: rfaE1 (ABHF33_16755).
3) D-glycero-beta-D-manno-Heptose 1,7-bisphosphate => D-glycero-beta-D-manno-Heptose 1-phosphate. D-glycero-beta-D-manno-Heptose 1,7-bisphosphate + H2O <=> D-glycero-beta-D-manno-Heptose 1-phosphate + Orthophosphate (R05647, EC 3.1.3.82). Catalysed by D-glycero-D-manno-heptose 1,7-bisphosphate phosphatase: gmhB (ABHF33_10590).
4) D-glycero-beta-D-manno-Heptose 1-phosphate => ADP-D-glycero-beta-D-manno-heptose. ATP + D-glycero-beta-D-manno-Heptose 1-phosphate <=> Diphosphate + ADP-D-glycero-beta-D-manno-heptose (R05644, EC 2.7.7.70). Catalysed by D-glycero-beta-D-manno-heptose 1-phosphate adenylyltransferase: rfaE2 (ABHF33_05420).
5) ADP-D-glycero-beta-D-manno-heptose <=> ADP-L-glycero-beta-D-manno-heptose (R05176, EC 5.1.3.20). Catalysed by ADP-L-glycero-D-manno-heptose 6-epimerase: rfaD (ABHF33_16215).

[dTDP-L-Rha biosynthesis, Glc-1P => dTDP-L-Rha (module M00793, complete in this genome)]
1) D-Glucose 1-phosphate => dTDP-glucose. dTTP + D-Glucose 1-phosphate <=> Diphosphate + dTDP-glucose (R02328, EC 2.7.7.24). Catalysed by glucose-1-phosphate thymidylyltransferase: rfbA (ABHF33_14495).
2) dTDP-glucose => dTDP-4-oxo-6-deoxy-D-glucose. dTDP-glucose <=> dTDP-4-oxo-6-deoxy-D-glucose + H2O (R06513, EC 4.2.1.46). Catalysed by dTDP-glucose 4,6-dehydratase: rfbB (ABHF33_14485).
3) dTDP-4-oxo-6-deoxy-D-glucose <=> dTDP-4-dehydro-beta-L-rhamnose (R06514, EC 5.1.3.13). Catalysed by dTDP-4-dehydrorhamnose 3,5-epimerase: rfbC (ABHF33_14500).
4) dTDP-4-dehydro-beta-L-rhamnose => dTDP-L-rhamnose. dTDP-L-rhamnose + NADP+ <=> dTDP-4-dehydro-beta-L-rhamnose + NADPH + H+ (R02777, EC 1.1.1.133). Catalysed by dTDP-4-dehydrorhamnose reductase: rfbD (ABHF33_14490).

[CMP-KDO biosynthesis, ribulose-5P => CMP-KDO (module M00063, complete in this genome)]
1) D-Ribulose 5-phosphate <=> D-Arabinose 5-phosphate. Reaction R01530.
2) D-Arabinose 5-phosphate => 3-Deoxy-D-manno-octulosonate 8-phosphate. 3-Deoxy-D-manno-octulosonate 8-phosphate + Orthophosphate <=> Phosphoenolpyruvate + D-Arabinose 5-phosphate + H2O (R03254, EC 2.5.1.55). Catalysed by 2-dehydro-3-deoxyphosphooctonate aldolase (KDO 8-P synthase): kdsA (ABHF33_00075).
3) 3-Deoxy-D-manno-octulosonate 8-phosphate => 3-Deoxy-D-manno-octulosonate. 3-Deoxy-D-manno-octulosonate 8-phosphate + H2O <=> 3-Deoxy-D-manno-octulosonate + Orthophosphate (R03350, EC 3.1.3.45). Catalysed by 3-deoxy-D-manno-octulosonate 8-phosphate phosphatase (KDO 8-P phosphatase): kdsC (ABHF33_14625).
4) 3-Deoxy-D-manno-octulosonate => CMP-3-deoxy-D-manno-octulosonate. CTP + 3-Deoxy-D-manno-octulosonate <=> Diphosphate + CMP-3-deoxy-D-manno-octulosonate (R03351, EC 2.7.7.38). Catalysed by 3-deoxy-manno-octulosonate cytidylyltransferase (CMP-KDO synthetase): kdsB (ABHF33_12955).

[Further reactions]
  UDP-N-acetyl-alpha-D-glucosamine => UDP-2-acetamido-2,6-dideoxy-beta-L-arabino-hexos-4-ulose. UDP-N-acetyl-alpha-D-glucosamine <=> UDP-2-acetamido-2,6-dideoxy-beta-L-arabino-hexos-4-ulose + H2O (R09697, EC 4.2.1.115). Catalysed by UDP-N-acetylglucosamine 4,6-dehydratase: pseB (ABHF33_01915).
  D-glycero-alpha-D-manno-Heptose 1,7-bisphosphate => D-glycero-alpha-D-manno-Heptose 1-phosphate. D-glycero-alpha-D-manno-Heptose 1,7-bisphosphate + H2O <=> D-glycero-alpha-D-manno-Heptose 1-phosphate + Orthophosphate (R09771, EC 3.1.3.83). Catalysed by D-glycero-D-manno-heptose 1,7-bisphosphate phosphatase: gmhB.
  D-Glucose 1-phosphate <=> UDP-glucose. UTP + D-Glucose 1-phosphate <=> Diphosphate + UDP-glucose (R00289, EC 2.7.7.9). Catalysed by UTP--glucose-1-phosphate uridylyltransferase: galU (ABHF33_14470).
  N-Acetyl-alpha-D-glucosamine 1-phosphate => UDP-N-acetyl-alpha-D-glucosamine. UTP + N-Acetyl-alpha-D-glucosamine 1-phosphate <=> Diphosphate + UDP-N-acetyl-alpha-D-glucosamine (R00416, EC 2.7.7.23). Catalysed by bifunctional UDP-N-acetylglucosamine pyrophosphorylase / glucosamine-1-phosphate N-acetyltransferase: glmU (ABHF33_07870).

[Modules complete in this genome]
  CMP-KDO biosynthesis, ribulose-5P => CMP-KDO (M00063)
  ADP-LDmanHep biosynthesis, sedoheptulose-7P => ADP-LDmanHep (M00064)
  dTDP-L-Rha biosynthesis, Glc-1P => dTDP-L-Rha (M00793)
